# Integrin signaling - Rhynchophorus ferrugineus (red palm weevil)
KEGG pathway rfg04518
Organism: Rhynchophorus ferrugineus (red palm weevil) (Eukaryotes > Animals > Insects > Coleoptera)
Genes are placed on KEGG's reference pathway by orthology. The organism may not use every step.

Interactions and regulation (reference wiring, genes placed by orthology):
* Key: -> activation, -| inhibition, => induced expression, =| repressed expression, --- binding, -+- dissociation, ..> indirect effect, -/- lost interaction, ... state change.
* wb group (wb, LanA, LanB1, LanB2, 143197918 [LAMC1]) -> mys
* Col4a1 group (Col4a1, vkg, 143191668 [COL2A], 143200859 [COL9A]) -> mys
* wb group -> mys
* Col4a1 group -> mys
* wb group -> mys
* Tsp -> mys
* wb group -> mys
* 143192436 [FBN1] -> mys
* Tsp -> mys
* Col4a1 group -> mys
* Col4a1 group -> mys
* wb group -> mys
* Tsp -> mys
* vkg group (Col4a1, vkg, Tsp, wb, LanA, LanB1, LanB2, 143191668 [COL2A], 143200859 [COL9A], 143192436 [FBN1], 143197918 [LAMC1]) -> the complex of mys + 143196493 [ITGA9]
* the complex of mys + 143196493 [ITGA9] -> cher/jbug; rhea; Vinc; Pax; Actn; the complex of parvin + stck/143189996 [LIMS1_2] + Ilk; Fak; Src64B
* Pax -> 143193295 [ACTB_G1] group (143193295 [ACTB_G1], 143194020 [ACTB_G1], 143198225 [ACTB_G1], 143199063 [ACTB_G1])
* Vinc -> 143193295 [ACTB_G1] group
* rhea -> 143193295 [ACTB_G1] group
* cher/jbug -> 143193295 [ACTB_G1] group
* the complex of parvin + stck/143189996 [LIMS1_2] + Ilk -> 143193295 [ACTB_G1] group
* Actn -> 143193295 [ACTB_G1] group
* Src64B -> Pi3K21B/143199448 [PIK3CA_B_D]/143199449 [PIK3CA_B_D]
* Pi3K21B/143199448 [PIK3CA_B_D]/143199449 [PIK3CA_B_D] -> Akt (indirect effect)
* Akt -> mTor (phosphorylation)
* Fak -> Pi3K21B/143199448 [PIK3CA_B_D]/143199449 [PIK3CA_B_D]
* Ilk -| sgg (phosphorylation)
* Ilk -> Akt (phosphorylation)
* sgg -| arm (phosphorylation)
* arm -> 143205206 [CCND2] (indirect effect)
* Mtl group (Mtl, 143191142 [RAC1], 143202950 [RAC1], 143204117 [RAC1]) -> 143193295 [ACTB_G1] group (indirect effect)
* 143201914 [CDC42] -> 143193295 [ACTB_G1] group (indirect effect)

Genes:
* 143199448: phosphatidylinositol 4,5-bisphosphate 3-kinase catalytic subunit delta isoform-like isoform X1 [K00922; EC 2.7.1.153]
* 143199449: phosphatidylinositol 4,5-bisphosphate 3-kinase catalytic subunit delta isoform-like isoform X1 [K00922; EC 2.7.1.153]
* arm (143199789): catenin beta 1 [K02105]
* Pi3K21B (143196937): (RefSeq) phosphatidylinositol 3-kinase regulatory subunit alpha isoform X1 [K02649]
* sgg (143204804): (RefSeq) glycogen synthase kinase 3 beta homolog shaggy isoform X1 [K03083; EC 2.7.11.26]
* Egfr (143198519): epidermal growth factor receptor [K04361; EC 2.7.10.1]
* Mtl (143190634): ras-related C3 botulinum toxin substrate 1-like [K04392]
* 143191142: ras-like GTP-binding protein RhoL [K04392]
* 143202950: ras-like GTP-binding protein RhoL [K04392]
* 143204117: ras-related protein Rac1 [K04392]
* 143201914: cdc42 homolog [K04393]
* cher (143197437): filamin-A [K04437]
* jbug (143202656): filamin-A [K04437]
* Akt (143204582): RAC serine/threonine-protein kinase [K04456; EC 2.7.11.1]
* Tsp (143195179): (RefSeq) thrombospondin [K04659]
* Pvr (143206782): FMS-like tyrosine kinase 1 [K05096; EC 2.7.10.1]
* LanB2 (143197917): laminin, gamma 1 [K05635]
* 143197918: laminin, gamma 1 [K05635]
* LanB1 (143197607): laminin, beta 1 [K05636]
* wb (143202390): laminin, alpha 1/2 [K05637]
* 143193295: actin, cytoplasmic [K05692]
* 143194020: actin-5C [K05692]
* 143198225: actin, muscle [K05692]
* 143199063: actin, muscle-like [K05692]
* Actn (143205183): (RefSeq) alpha actinin isoform X1 [K05699]
* Vinc (143192837): vinculin [K05700]
* Src64B (143203370): tyrosine-protein kinase Src64B-like [K05704; EC 2.7.10.2]
* mys (143190041): (RefSeq) position-specific antigen beta subunit myospheroid isoform X1 [K05719]
* Fak (143196489): focal adhesion kinase 1 [K05725; EC 2.7.10.2]
* Pax (143191739): paxillin [K05760]
* Col4a1 (143202219): collagen type IV alpha [K06237]
* vkg (143202220): collagen type IV alpha [K06237]
* LanA (143203633): laminin, alpha 3/5 [K06240]
* rhea (143195331): talin [K06271]
* Ilk (143199129): (RefSeq) integrin linked kinase [K06272; EC 2.7.11.1]
* parvin (143203962): parvin [K06275]
* 143196493: integrin alpha 9 [K06585]
* 143192436: fibrillin 1 [K06825]
* mTor (143194961): (RefSeq) serine/threonine-protein kinase Tor [K07203; EC 2.7.11.1]
* 143200859: collagen type IX alpha [K08131]
* 143205206: G1/S-specific cyclin-D2 [K10151]
* 143191668: collagen type II alpha [K19719]
* 143189996: LIM and senescent cell antigen-like-containing domain protein 1/2 [K23354]
* stck (143189997): LIM and senescent cell antigen-like-containing domain protein 1/2 [K23354]
